One subsystem of EMBL GEMs Alteromonas confluentis KCTC 42603, a genome-scale metabolic model of Alteromonas confluentis KCTC 42603: 33 reactions and 14 genes.
The model file names no subsystems; reactions are grouped by the subsystem or pathway that their identifiers have in BiGG, VMH, KEGG or MetaCyc, so a group may be only a fragment of its pathway.

reaction | equation | compartment | EC | gene rule | PMID
3,4DHBZt2 | 3,4-Dihydroxybenzoate [extracellular space] <-> 3,4-Dihydroxybenzoate [periplasm] | several | - | WP_070124040.1 | -
DHCINM transport via diffusion  extracellular to periplasm | 3,4-Dihydroxy-trans-cinnamate [extracellular space] <-> 3,4-Dihydroxy-trans-cinnamate [periplasm] | several | - | - | -
3OXOADPt LPAREN ex RPAREN | 3-Oxoadipate [extracellular space] <-> 3-Oxoadipate [periplasm] | several | - | - | -
4-hydroxybenzaldehyde transport via diffusion (extracellular to periplasm) | 4-Hydroxybenzaldehyde [extracellular space] <-> 4-Hydroxybenzaldehyde [periplasm] | several | - | WP_070123646.1 or WP_070124369.1 | -
Arsenate transporter (extracellular to periplasm) | Arsenate [extracellular space] <-> Arsenate [periplasm] | several | - | WP_070123646.1 or WP_070124369.1 | -
Benzyl alcohol transport via diffusion (extraorganism to periplasm) | Benzyl alcohol [periplasm] <-> Benzyl alcohol [extracellular space] | several | - | WP_070123646.1 or WP_070124369.1 | -
Chloramphenicol transport via TolC system | Chloramphenicol [periplasm] + H+ [periplasm] -> H+ [cytosol] + Chloramphenicol [extracellular space] | several | - | WP_070125516.1 and WP_070125861.1 and WP_070125862.1 | -
Fatty acid (dodecanoate) transport via facilitated irreversible diffusion (extracellular to periplasm) | Dodecanoate (n-C12:0) [extracellular space] -> Dodecanoate (n-C12:0) [periplasm] | several | - | WP_070125430.1 | -
Doxorubicin transport via TolC system | Doxorubicin [periplasm] + H+ [periplasm] -> H+ [cytosol] + Doxorubicin [extracellular space] | several | - | WP_070125516.1 and WP_070125861.1 and WP_070125862.1 | -
Fe-enterobactin transport via ton system (extracellular) | Fe-enterobactin [extracellular space] + H+ [periplasm] -> H+ [cytosol] + Fe-enterobactin [periplasm] | several | - | (WP_070126386.1 and WP_070126650.1 and WP_070126875.1 and WP_070126876.1) or (WP_070126650.1 and WP_070126875.1 and WP_070126876.1 and WP_083272878.1) | -
Ferulate transport via diffusion  extracellular to periplasm | Ferulate [extracellular space] <-> Ferulate [periplasm] | several | - | - | -
Fusidic acid transport via TolC system | Fusidic acid [periplasm] + H+ [periplasm] -> H+ [cytosol] + Fusidic acid [extracellular space] | several | - | WP_070125516.1 and WP_070125861.1 and WP_070125862.1 | -
Guanine transport via diffusion (extracellular to periplasm) | Guanine [extracellular space] <-> Guanine [periplasm] | several | - | WP_070123646.1 or WP_070124369.1 | -
Bicarbonate transport via diffusion (extracellular to periplasm) | Bicarbonate [extracellular space] <-> Bicarbonate [periplasm] | several | - | - | -
Hexadecanoate transport via facilitated irreversible diffusion (extracellular to periplasm) | Hexadecanoate (n-C16:0) [extracellular space] -> Hexadecanoate (n-C16:0) [periplasm] | several | - | WP_070125430.1 | -
Hexadecenoate transport via facilitated irreversible diffusion (extracellular to periplasm) | Hexadecenoate (n-C16:1) [extracellular space] -> Hexadecenoate (n-C16:1) [periplasm] | several | - | WP_070125430.1 | -
4-hydroxyphenylacetate transport via diffusion (extracellular to periplasm) | 4-Hydroxyphenylacetate [extracellular space] <-> 4-Hydroxyphenylacetate [periplasm] | several | - | WP_070123453.1 | -
Isobutyrate transport via diffusion (extracellular to periplasm) | Isobutyrate [extracellular space] <-> Isobutyrate [periplasm] | several | - | WP_070123646.1 or WP_070124369.1 | -
Minocycline transport via TolC system | H+ [periplasm] + Minocycline [periplasm] -> H+ [cytosol] + Minocycline [extracellular space] | several | - | WP_070125516.1 and WP_070125861.1 and WP_070125862.1 | -
Octadecanoate transport via facilitated irreversible diffusion (extracellular to periplasm) | Octadecanoate (n-C18:0) [extracellular space] -> Octadecanoate (n-C18:0) [periplasm] | several | - | WP_070125430.1 | -
Octadecenoate (n-C18:1) transport via facilitated irreversible diffusion (extracellular to periplasm) | Octadecenoate (n-C18:1) [extracellular space] -> Octadecenoate (n-C18:1) [periplasm] | several | - | WP_070125430.1 | -
Oxalate:Formate antiporter (extracellular to periplasm) | Oxalate [extracellular space] <-> Oxalate [periplasm] | several | - | WP_070123646.1 or WP_070124369.1 | -
Salmochelin S4 Fe III transport via ton system extracellular | H+ [periplasm] + Salmochelin-S4-Fe-III [extracellular space] -> H+ [cytosol] + Salmochelin-S4-Fe-III [periplasm] | several | - | (WP_070123470.1 and WP_070126650.1 and WP_070126875.1 and WP_070126876.1) or (WP_070126386.1 and WP_070126650.1 and WP_070126875.1 and WP_070126876.1) | -
Toluene  outer membrane porin transport | Toluene [extracellular space] <-> Toluene [periplasm] | several | - | WP_070123646.1 or WP_070124369.1 | -
Tetradecanoate transport via facilitated irreversible diffusion (extracellular to periplasm) | Tetradecanoate (n-C14:0) [extracellular space] -> Tetradecanoate (n-C14:0) [periplasm] | several | - | WP_070125430.1 | -
Tetradecenoate transport via facilitated irreversible diffusion (extracellular to periplasm) | Tetradecenoate (n-C14:1) [extracellular space] -> Tetradecenoate (n-C14:1) [periplasm] | several | - | WP_070125430.1 | -
Tetracycline transport via TolC system | H+ [periplasm] + Tetracycline [periplasm] -> H+ [cytosol] + Tetracycline [extracellular space] | several | - | WP_070125516.1 and WP_070125861.1 and WP_070125862.1 | -
Vanillin transport via diffusion  extracellular to periplasm | Vanillin [extracellular space] <-> Vanillin [periplasm] | several | - | - | -
Vanillate transport via diffusion  extracellular to periplasm | Vanillate [extracellular space] <-> Vanillate [periplasm] | several | - | - | -
Novobiocin transport via diffusion (extracellular to periplasm) | Novobiocin [extracellular space] <-> Novobiocin [periplasm] | several | - | none (spontaneous) | -
Novobiocin transport via TolC system | H+ [periplasm] + Novobiocin [periplasm] -> H+ [cytosol] + Novobiocin [extracellular space] | several | - | WP_070125516.1 and WP_070125861.1 and WP_070125862.1 | -
Rifampin transport via diffusion (extracellular to periplasm) | Rifampin [extracellular space] <-> Rifampin [periplasm] | several | - | none (spontaneous) | -
Rifampin transport via TolC system | H+ [periplasm] + Rifampin [periplasm] -> H+ [cytosol] + Rifampin [extracellular space] | several | - | WP_070125516.1 and WP_070125861.1 and WP_070125862.1 | -

Genes: WP_070124040.1, WP_070123646.1, WP_070124369.1, WP_070125516.1, WP_070125861.1, WP_070125862.1, WP_070125430.1, WP_070126386.1, WP_070126650.1, WP_070126875.1, WP_070126876.1, WP_083272878.1, WP_070123453.1, WP_070123470.1

Subsystem: Transport, Outer Membrane